One subsystem of EMBL GEMs Microbacterium maritypicum MF109, a genome-scale metabolic model of Microbacterium maritypicum MF109: 48 reactions and 1 gene.
The model file names no subsystems; reactions are grouped by the subsystem or pathway that their identifiers have in BiGG, VMH, KEGG or MetaCyc, so a group may be only a fragment of its pathway.

1. 3 hydroxyphenylacetic acid transport via diffusion extracellular to periplasm
   3 Hydroxyphenylacetic acid [extracellular space] <-> 3 Hydroxyphenylacetic acid [periplasm]
   Genes: WP_021199935.1

2. 4-aminobutyrate transport via diffusion (extracellular to periplasm)
   4-Aminobutanoate [extracellular space] <-> 4-Aminobutanoate [periplasm]

3. AMP transport via diffusion (extracellular to periplasm)
   AMP [extracellular space] <-> AMP [periplasm]

4. GlcNAc-anhMurNAc transport via diffusion (extracellular to periplasm)
   N-Acetyl-D-glucosamine(anhydrous)N-Acetylmuramic acid [extracellular space] <-> N-Acetyl-D-glucosamine(anhydrous)N-Acetylmuramic acid [periplasm]

5. L-arabinose transport via diffusion (extracellular to periplasm)
   L-Arabinose [extracellular space] <-> L-Arabinose [periplasm]

6. Arsenite transport via diffusion (extracellular to periplasm)
   Arsenite [extracellular space] <-> Arsenite [periplasm]

7. Cadmium (Cd+2) transport via diffusion (extracellular to periplasm)
   Cadmium [extracellular space] <-> Cadmium [periplasm]

8. L-Cysteinylglycine transport via diffusion (extracellular to periplasm)
   Cys-Gly [extracellular space] <-> Cys-Gly [periplasm]

9. CMP transport via diffusion (extracellular to periplasm)
   CMP [extracellular space] <-> CMP [periplasm]

10. L-carnitine transport via diffusion (extracellular to periplasm)
   L-Carnitine [extracellular space] <-> L-Carnitine [periplasm]

11. Copper (Cu+2) transport via diffusion (extracellular to periplasm)
   Cu2+ [extracellular space] <-> Cu2+ [periplasm]

12. L-cysteine transport via diffusion (extracellular to periplasm)
   L-Cysteine [extracellular space] <-> L-Cysteine [periplasm]

13. DAMP transport via diffusion (extracellular to periplasm)
   DAMP [extracellular space] <-> DAMP [periplasm]

14. D-arabinose transport via diffusion (extracellular to periplasm)
   D Arabinose [extracellular space] <-> D Arabinose [periplasm]
   Genes: WP_021199935.1

15. Decanoate transport via diffusion (extracellular to periplasm)
   Decanoate (n-C10:0) [extracellular space] <-> Decanoate (n-C10:0) [periplasm]

16. DCMP transport via diffusion (extracellular to periplasm)
   DCMP [extracellular space] <-> DCMP [periplasm]

17. DGMP transport via diffusion (extracellular to periplasm)
   DGMP [extracellular space] <-> DGMP [periplasm]

18. Deoxyguanosine transport via diffusion (extracellular to periplasm)
   Deoxyguanosine [extracellular space] <-> Deoxyguanosine [periplasm]

19. DTMP transport via diffusion (extracellular to periplasm)
   DTMP [extracellular space] <-> DTMP [periplasm]

20. Iron (II) transport via diffusion (extracellular to periplasm)
   Fe2+ [extracellular space] <-> Fe2+ [periplasm]

21. Glucose transport via diffusion (extracellular to periplasm)
   D-Glucose [extracellular space] <-> D-Glucose [periplasm]

22. L-glutamine transport via diffusion (extracellular to periplasm)
   L-Glutamine [extracellular space] <-> L-Glutamine [periplasm]

23. Glycine betaine transport via diffusion (extracellular to periplasm)
   Glycine betaine [extracellular space] <-> Glycine betaine [periplasm]

24. GMP transport via diffusion (extracellular to periplasm)
   GMP [extracellular space] <-> GMP [periplasm]

25. Guanosine transport via diffusion (extracellular to periplasm)
   Guanosine [extracellular space] <-> Guanosine [periplasm]

26. H2O transport via diffusion (extracellular to periplasm)
   H2O [extracellular space] <-> H2O [periplasm]
   Genes: none (spontaneous)

27. IMP transport via diffusion (extracellular to periplasm)
   IMP [extracellular space] <-> IMP [periplasm]

28. L-leucine transport via diffusion (extracellular to periplasm)
   L-Leucine [extracellular space] <-> L-Leucine [periplasm]

29. Melibiose transport via diffusion (extracellular to periplasm)
   Melibiose [extracellular space] <-> Melibiose [periplasm]

30. Magnesium (Mg+2) transport via diffusion (extracellular to periplasm)
   Magnesium [extracellular space] <-> Magnesium [periplasm]

31. Methanesulfonate transport via diffusion (extracellular to periplasm)
   Methanesulfonate [extracellular space] <-> Methanesulfonate [periplasm]

32. Ammonia transport via diffusion (extracellular to periplasm)
   Ammonium [extracellular space] <-> Ammonium [periplasm]
   Genes: none (spontaneous)

33. Octanoate transport via diffusion (extracellular to periplasm)
   Octanoate (n-C8:0) [extracellular space] <-> Octanoate (n-C8:0) [periplasm]

34. Propionate transport via diffusion
   Propionate (n-C3:0) [extracellular space] <-> Propionate (n-C3:0) [periplasm]

35. L-Prolinylglycine transport via diffusion (extracellular to periplasm)
   L-Prolinylglycine [extracellular space] <-> L-Prolinylglycine [periplasm]

36. Putrescine transport via diffusion (extracellular to periplasm)
   Putrescine [extracellular space] <-> Putrescine [periplasm]

37. Raffinose transport transport via diffusion extracellular to periplasm
   Raffinose [extracellular space] <-> Raffinose [periplasm]
   Genes: WP_021199935.1

38. Ribose transport via diffusion (extracellular to periplasm)
   D-Ribose [extracellular space] <-> D-Ribose [periplasm]

39. L-serine transport via diffusion (extracellular to periplasm)
   L-Serine [extracellular space] <-> L-Serine [periplasm]

40. Shikimate transport via diffusion (extracellular to periplasm)
   Shikimate [extracellular space] <-> Shikimate [periplasm]

41. Succinate transport via diffusion (extracellular to periplasm)
   Succinate [extracellular space] <-> Succinate [periplasm]

42. Sucrose transport transport via diffusion (extracellular to periplasm)
   Sucrose [extracellular space] <-> Sucrose [periplasm]

43. Taurine transport via diffusion (extracellular to periplasm)
   Taurine [extracellular space] <-> Taurine [periplasm]

44. L-threonine transport via diffusion (extracellular to periplasm)
   L-Threonine [extracellular space] <-> L-Threonine [periplasm]

45. UMP transport via diffusion (extracellular to periplasm)
   UMP [extracellular space] <-> UMP [periplasm]

46. Uracil transport via diffusion (extracellular to periplasm)
   Uracil [extracellular space] <-> Uracil [periplasm]

47. XMP transport via diffusion (extracellular to periplasm)
   Xanthosine 5'-phosphate [extracellular space] <-> Xanthosine 5'-phosphate [periplasm]

48. Xanthosine transport via diffusion (extracellular to periplasm)
   Xanthosine [extracellular space] <-> Xanthosine [periplasm]

Subsystem: Transport, Outer Membrane Porin